MapMan bin: RNA biosynthesis > RNA polymerase II-dependent transcription > transcription co-activation > SAGA complex > SPT recruitment module > component SPT3/TAF13
Species: Cucumis sativus L.
Database: MapMan bin assignment (PLAZA 5.0)
Identifier: 15.3.4.3.3.5
Parent bin: RNA biosynthesis > RNA polymerase II-dependent transcription > transcription co-activation > SAGA complex > SPT recruitment module

Genes assigned to this bin (1):
- CsaV3_7G029840
